Methylerythritol phosphate pathway

Organism: Humulus lupulus
Source: Plant Reactome R-HLH-1119464; GO: isopentenyl diphosphate biosynthetic process, methylerythritol phosphate pathway (GO:0019288)

Inferred computationally, by protein orthology, from the curated rice pathway; names of forms and residue numbers follow that pathway's proteins.

Part of: Cofactor biosyntheses

Steps, following the curated links (steps without a link are placed after those that make their inputs):

1. 2-C-methyl-D-erythritol 4-phosphate cytidylyltransferase
Reaction: 2-C-methyl-D-erythritol-4-phosphate + CTP => 4-(cytidine 5'-diphospho)-2-C-methyl-D-erythritol + PPi
Takes place in: plastid stroma
Enzyme or catalyst: HUMLU_hap_001929F.g11.t1, 2-C-methyl-D-erythritol 4-phosphate cytidylyltransferase activity (EC 2.7.7.60)
Where:
  2-C-methyl-D-erythritol-4-phosphate = 2-C-methyl-D-erythritol 4-(dihydrogen phosphate)
  4-(cytidine 5'-diphospho)-2-C-methyl-D-erythritol = 4-CDP-2-C-methyl-D-erythritol
Next: step 2

2. 4-(cytidine 5'-diphospho)-2-C-methyl-D-erythritol kinase
Reaction: 4-(cytidine 5'-diphospho)-2-C-methyl-D-erythritol + ATP => 2-phospho-4-(cytidine 5'-diphospho)-2-C-methyl-D-erythritol + ADP
Takes place in: plastid stroma
Enzyme or catalyst: HUMLU_hap_007020F.g2.t1, 4-(cytidine 5'-diphospho)-2-C-methyl-D-erythritol kinase activity (EC 2.7.1.148)
Where:
  2-phospho-4-(cytidine 5'-diphospho)-2-C-methyl-D-erythritol = 4-CDP-2-C-methyl-D-erythritol 2-phosphate

3. 1-deoxy-D-xylulose-5-phosphate synthase
Reaction: GA3P + PYR => 1-deoxy-D-xylulose 5-phosphate + CO2
Takes place in: plastid stroma
Enzyme or catalyst: HUMLU_hap_007204F.g1.t1, 1-deoxy-D-xylulose-5-phosphate synthase activity (EC 2.2.1.7)
Where:
  GA3P = D-glyceraldehyde 3-phosphate(2-)
  PYR = pyruvate

Genes (3): HUMLU_hap_001929F.g11.t1, HUMLU_hap_007020F.g2.t1, HUMLU_hap_007204F.g1.t1